Organism: Arabidopsis thaliana
Source: MapMan bin assignment (Mercator4 X4, Ensembl Plants 39)

Genes assigned to this bin (1):
- BLI (BLISTER)

MapMan bin: Chromatin organisation > histone modifications > histone lysine methylation/demethylation > PRC2 histone methylation complex > associated protein factors > BLI chromatin-silencing modulator
Identifier: 12.3.3.1.2.3
Parent bin: Chromatin organisation > histone modifications > histone lysine methylation/demethylation > PRC2 histone methylation complex > associated protein factors
